One subsystem of 1914243.6 (emmamglass/ProbioticsAndWomensHealth), a genome-scale metabolic model of Citrobacter europaeus: 24 reactions and 46 genes.
The model file names no subsystems; reactions are grouped by the subsystem or pathway that their identifiers have in BiGG, VMH, KEGG or MetaCyc, so a group may be only a fragment of its pathway.
Identifiers like cbra:A6J81_12200 are KEGG genes, often of other species, which seem to stand in for this genome's matching genes.

reaction | equation | compartment | EC | gene rule | PMID
2-Oxosuccinamate amidohydrolase | 2-Oxosuccinamate + H2O ⇌ NH3 + Oxaloacetate | cytosol | 3.5.1.-, 3.5.1.3 | cbra:A6J81_12200 or gtk:GT3570_04580 or hgn:E6W36_08880 or cthm:CFE_0449 | -
2-oxoglutarate-glutamate aminotransferase | 2-Oxoglutarate + L-Aspartate ⇌ L-Glutamate + Oxaloacetate | cytosol | 2.6.1.1 | cbra:A6J81_08125 | -
Glucosamine--Fructose-6-Phosphate Aminotransferase (Isomerizing) | L-Glutamine + D-fructose-6-phosphate ⇌ L-Glutamate + D-Glucosamine phosphate | cytosol | 2.6.1.16 | cbra:A6J81_17155 or red:roselon_00100 or mas:Mahau_0167 | -
GOGAT | NADP + 2 L-Glutamate ⇌ NADPH + 2-Oxoglutarate + L-Glutamine + H+ | cytosol | 1.4.1.13 | rev:HUE57_11660 or cen:LH86_02985 or cbra:A6J81_19795 or cbra:A6J81_19790 | -
2-Oxoglutaramate amidohydrolase | 2-Oxoglutaramate + H2O ⇌ NH3 + 2-Oxoglutarate | cytosol | 3.5.1.-, 3.5.1.111, 3.5.1.3 | cbra:A6J81_12200 or gtk:GT3570_04580 or hgn:E6W36_08880 or cthm:CFE_0449 | -
Glutamate Dehydrogenase 2 | H2O + NADP + L-Glutamate ⇌ NADPH + NH3 + 2-Oxoglutarate + H+ | cytosol | 1.4.1.3, 1.4.1.4 | rev:HUE57_11660 or cen:LH86_02985 or cbra:A6J81_19795 or cbra:A6J81_06185 or sacz:AOT14_29160 or cbra:A6J81_19790 or cbra:A6J81_02590 | -
ALT | 2-Oxoglutarate + L-Alanine ⇌ Pyruvate + L-Glutamate | cytosol | 2.6.1.2 | lhk:LHK_02491 or cbra:A6J81_24775 | -
L-Alanine:NAD+ oxidoreductase (deaminating) | H2O + NAD + L-Alanine ⇌ NADH + NH3 + Pyruvate + H+ | cytosol | 1.4.1.1 | tfa:BW733_09705 | -
Gaba Transaminase | 2-Oxoglutarate + GABA ⇌ 4-Oxobutanoate + L-Glutamate | cytosol | 2.6.1.19 | cbra:A6J81_22935 or cbra:A6J81_03230 | -
L-Glutamate:NAD+ oxidoreductase (deaminating) | H2O + NAD + L-Glutamate ⇌ NADH + NH3 + 2-Oxoglutarate + H+ | cytosol | 1.4.1.2, 1.4.1.3, 1.4.1.4 | cbra:A6J81_06185 | -
(S)-1-Pyrroline-5-Carboxylate:Nadp+ Oxidoreductase | 2 H2O + NADP + 1-Pyrroline-5-carboxylate ⇌ NADPH + L-Glutamate + H+ | cytosol | 1.5.1.12 | cbra:A6J81_07560 | -
1-Pyrroline-5-Carboxylate Dehydrogenase | 2 H2O + NAD + 1-Pyrroline-5-carboxylate ⇌ NADH + L-Glutamate + H+ | cytosol | 1.5.1.12 | cbra:A6J81_07560 | -
Glutamate-Ammonia Ligase | ATP + NH3 + L-Glutamate → ADP + Phosphate + L-Glutamine + H+ | cytosol | 6.3.1.2 | cbra:A6J81_16450 | -
GLUN | H2O + L-Glutamine → NH3 + L-Glutamate | cytosol | 3.5.1.2, 3.5.1.38, 6.3.5.4 | cfar:CI104_16415 or cbra:A6J81_13240 or fto:X557_09730 or cbra:A6J81_04095 or cbra:A6J81_13235 or cbra:A6J81_09370 or haxi:HAALTHF_04080n or hht:F506_08165 | -
AS | H2O + ATP + L-Aspartate + L-Glutamine → PPi + AMP + L-Glutamate + 2 H+ + L-Asparagine | cytosol | 6.3.5.4 | cbra:A6J81_09750 | -
ASNN | H2O + L-Asparagine → NH3 + L-Aspartate | cytosol | 3.5.1.1, 3.5.1.38 | cbra:A6J81_02565 or oan:Oant_0630 or cbra:A6J81_21260 or hht:F506_08165 | -
L-Aspartate:ammonia ligase (AMP-forming) | L-Aspartate + ATP + NH3 → L-Asparagine + PPi + AMP + 2 H+ | cytosol | 6.3.1.1, 6.3.5.4 | cyo:CD187_24025 | -
Aspartate Racemase | L-Aspartate ⇌ D-Aspartate | cytosol | 5.1.1.13 | pcv:BCS7_06010 or cif:AL515_11430 or cbra:A6J81_00175 | -
L-Aspartate ammonia-lyase | L-Aspartate ⇌ NH3 + Fumarate | cytosol | 3.5.1.38, 4.3.1.1 | cbra:A6J81_14830 or cbra:A6J81_25220 | -
2-(Nomega-L-arginino)succinate arginine-lyase (fumarate-forming) | L-Argininosuccinate ⇌ L-Arginine + Fumarate | cytosol | 4.3.2.1 | cbra:A6J81_24165 or cbra:A6J81_15910 | -
ARGSS | ATP + L-Aspartate + Citrulline → PPi + AMP + 2 H+ + L-Argininosuccinate | cytosol | 6.3.4.5 | cfq:C2U38_22765 | -
L-ASPARTATE-OXIDASE-RXN | H2O + O2 + L-Aspartate → NH3 + H2O2 + Oxaloacetate | cytosol | 1.4.3.16, 1.4.3.2 | cbra:A6J81_23470 | -
Succinate-Semialdehyde Dehydrogenase (Nad(P)+) | H2O + NADP + 4-Oxobutanoate ⇌ NADPH + Succinate + 2 H+ | cytosol | 1.2.1.16, 1.2.1.79 | cbra:A6J81_22940 or cbra:A6J81_04085 | -
Succinate-semialdehyde dehydrogenase | H2O + NAD + 4-Oxobutanoate ⇌ NADH + Succinate + 2 H+ | cytosol | 1.2.1.16, 1.2.1.24 | cbra:A6J81_22940 or cbra:A6J81_04085 | -

Genes: cfar:CI104_16415, cbra:A6J81_13240, fto:X557_09730, cbra:A6J81_04095, cbra:A6J81_13235, cbra:A6J81_09370, haxi:HAALTHF_04080n, hht:F506_08165, cyo:CD187_24025, pcv:BCS7_06010, cif:AL515_11430, cbra:A6J81_00175, cbra:A6J81_12200, gtk:GT3570_04580, hgn:E6W36_08880, cthm:CFE_0449, cbra:A6J81_17155, red:roselon_00100, mas:Mahau_0167, rev:HUE57_11660, cen:LH86_02985, cbra:A6J81_19795, cbra:A6J81_19790, cbra:A6J81_06185, sacz:AOT14_29160, cbra:A6J81_02590, lhk:LHK_02491, cbra:A6J81_24775, cbra:A6J81_14830, cbra:A6J81_25220, cbra:A6J81_02565, oan:Oant_0630, cbra:A6J81_21260, cbra:A6J81_22935, cbra:A6J81_03230, cbra:A6J81_24165, cbra:A6J81_15910, cbra:A6J81_22940, cbra:A6J81_04085, cbra:A6J81_07560, tfa:BW733_09705, cfq:C2U38_22765, cbra:A6J81_08125, cbra:A6J81_23470, cbra:A6J81_16450, cbra:A6J81_09750

Subsystem: Alanine, aspartate and glutamate metabolism